MapMan bin: Protein homeostasis > ubiquitin-proteasome system > 26S proteasome > 19S regulatory particle > non-ATPase components > regulatory component RPN6
Species: Acer truncatum
Database: MapMan bin assignment (PLAZA 5.0)
Identifier: 19.2.5.2.2.5
Parent bin: Protein homeostasis > ubiquitin-proteasome system > 26S proteasome > 19S regulatory particle > non-ATPase components

Genes assigned to this bin (2):
- Atru.chr6.239
- Atru.chr6.951
